One subsystem of EMBL GEMs Altererythrobacter ishigakiensis NBRC 107699, a genome-scale metabolic model of Altererythrobacter ishigakiensis NBRC 107699: 3 reactions.
The model file names no subsystems; reactions are grouped by the subsystem or pathway that their identifiers have in BiGG, VMH, KEGG or MetaCyc, so a group may be only a fragment of its pathway.

reaction | equation | compartment | EC | gene rule | PMID
Deoxyadenosine kinase | ATP + Deoxyadenosine => ADP + DAMP + H+ | cytosol | 2.7.1.76 | - | -
Deoxyguanosine kinase | ATP + Deoxyguanosine => ADP + DGMP + H+ | cytosol | 2.7.1.113, 2.7.1.145, 2.7.1.74 | - | -
Nucleoside diphosphate kinase  ATPIDP | ATP + IDP => ADP + ITP | cytosol | 2.7.4.6 | - | -

Subsystem: Purine metabolism